Organism: Legionella pneumophila sub pneumophila Philadelphia 1, genome GCF_000008485.1 (Gammaproteobacteria); 17 of 23 orthologous groups of one pathway present.

- AroG1, 3-deoxy-D-arabino-heptulosonate 7-phosphate (DAHP) synthase (COG0722; EC 2.5.1.54): LPG_RS12770 (WP_010948232.1, 347 aa)
  D-erythrose 4-phosphate + phosphoenolpyruvate + H2O = 7-phospho-2-dehydro-3-deoxy-D-arabino-heptonate + phosphate
- AroG2, 3-deoxy-D-arabino-heptulosonate 7-phosphate (DAHP) synthase (COG3200; EC 2.5.1.54): LPG_RS00330 (WP_010945825.1, 395 aa), LPG_RS10175 (WP_010947743.1, 445 aa)
  D-erythrose 4-phosphate + phosphoenolpyruvate + H2O = 7-phospho-2-dehydro-3-deoxy-D-arabino-heptonate + phosphate
- AroB, 3-dehydroquinate synthetase (COG0337; EC 4.2.3.4): LPG_RS04630 (WP_010946668.1, 369 aa)
  7-phospho-2-dehydro-3-deoxy-D-arabino-heptonate = 3-dehydroquinate + phosphate
- AroQ, 3-dehydroquinate dehydratase (COG0757; EC 4.2.1.10): LPG_RS02320 (WP_010946213.1, 145 aa)
  3-dehydroquinate = 3-dehydroshikimate + H2O
- AroE, Shikimate 5-dehydrogenase (COG0169; EC 1.1.1.25): LPG_RS14165 (WP_010948495.1, 265 aa)
  shikimate + NADP(+) = 3-dehydroshikimate + NADPH + H(+)
- AroK, Shikimate kinase (COG0703; EC 2.7.1.71): LPG_RS04625 (WP_010946667.1, 175 aa)
  shikimate + ATP = 3-phosphoshikimate + ADP + H(+)
- AroA, 5-enolpyruvylshikimate-3-phosphate synthase (COG0128; EC 2.5.1.19): LPG_RS07110 (WP_010947148.1, 433 aa)
  3-phosphoshikimate + phosphoenolpyruvate = 5-O-(1-carboxyvinyl)-3-phosphoshikimate + phosphate
- AroC, Chorismate synthase (COG0082; EC 4.2.3.5): LPG_RS11565 (WP_010948009.1, 352 aa)
  5-O-(1-carboxyvinyl)-3-phosphoshikimate = chorismate + phosphate
- PheA, Chorismate mutase (COG1605; EC 5.4.99.5): LPG_RS12780 (WP_015444034.1, 86 aa)
  chorismate = prephenate
- PheA2, Prephenate dehydratase (COG0077; EC 4.2.1.51): LPG_RS12775 (WP_010948233.1, 194 aa)
  prephenate + H(+) = 3-phenylpyruvate + CO2 + H2O
- TrpE, Anthranilate/para-aminobenzoate synthases component I (COG0147): LPG_RS07795 (WP_010947286.1, 440 aa), LPG_RS08685 (WP_015444420.1, 715 aa)
- PabA, Anthranilate/para-aminobenzoate synthase component II (glutamine amidotransferase) (COG0512): LPG_RS04135 (WP_010946571.1, 192 aa), LPG_RS08685 (WP_015444420.1, 715 aa)
- TrpD, Anthranilate phosphoribosyltransferase glycosyltransferase domain (COG0547; EC 2.4.2.18): LPG_RS04130 (WP_010946570.1, 344 aa)
  N-(5-phospho-beta-D-ribosyl)anthranilate + diphosphate = 5-phospho-alpha-D-ribose 1-diphosphate + anthranilate
- TrpF, Phosphoribosylanthranilate isomerase (COG0135; EC 5.3.1.24): LPG_RS06530 (WP_010947034.1, 207 aa)
  N-(5-phospho-beta-D-ribosyl)anthranilate = 1-(2-carboxyphenylamino)-1-deoxy-D-ribulose 5-phosphate
- TrpC, Indole-3-glycerol phosphate synthase (COG0134; EC 4.1.1.48): LPG_RS04125 (WP_010946569.1, 258 aa)
  1-(2-carboxyphenylamino)-1-deoxy-D-ribulose 5-phosphate + H(+) = (1S,2R)-1-C-(indol-3-yl)glycerol 3-phosphate + CO2 + H2O
- TrpA, Tryptophan synthase alpha chain (COG0159; EC 4.2.1.20): LPG_RS06540 (WP_010947036.1, 272 aa)
  (1S,2R)-1-C-(indol-3-yl)glycerol 3-phosphate + L-serine = D-glyceraldehyde 3-phosphate + L-tryptophan + H2O
- TrpB, Tryptophan synthase beta chain (COG0133; EC 4.2.1.20): LPG_RS06535 (WP_010947035.1, 399 aa)
  (1S,2R)-1-C-(indol-3-yl)glycerol 3-phosphate + L-serine = D-glyceraldehyde 3-phosphate + L-tryptophan + H2O
Not found in this genome: AroGA (COG2876), AroD (COG0710), AroK2 (COG1685), AroH (COG4401), TyrA (COG0287), TrpB2 (COG1350)

Pathway or system: Aromatic amino acid biosynthesis.
